NAD(+) biosynthesis in Ignatzschineria indica

Class: Cofactor biosynthesis. Proteins placed by automatic annotation (unreviewed entries).

Sub-pathway: NAD(+) from deamido-NAD(+) (ammonia route)
Step 1 of 1: NAD(+) synthase (EC 6.3.1.5). Genes: nadE (DC082_02710, A0A2U2AMN0)
  deamido-NAD(+) + NH4(+) + ATP = AMP + diphosphate + NAD(+) + H(+) [RHEA:21188]

Sub-pathway: iminoaspartate from L-aspartate (dehydrogenase route)
Step 1 of 1: aspartate dehydrogenase (EC 1.4.1.21). Genes: nadX (DC082_09740, A0A2U2AI42)
  L-aspartate + NAD(+) + H2O = oxaloacetate + NH4(+) + NADH + H(+) [RHEA:11788]
  L-aspartate + NADP(+) + H2O = oxaloacetate + NH4(+) + NADPH + H(+) [RHEA:11784]

Sub-pathway: nicotinate D-ribonucleotide from nicotinate
Step 1 of 1: nicotinate phosphoribosyltransferase (EC 6.3.4.21). Genes: DC082_02715 (A0A2U2APH4)
  5-phospho-alpha-D-ribose 1-diphosphate + nicotinate + ATP + H2O = nicotinate beta-D-ribonucleotide + ADP + phosphate + diphosphate [RHEA:36163]

Sub-pathway: quinolinate from L-kynurenine
Step 2 of 3: kynureninase (EC 3.7.1.3). Genes: kynU (DC082_00795, A0A2U2ALS2)
  L-kynurenine + H2O = anthranilate + L-alanine + H(+) [RHEA:16813]
  3-hydroxy-L-kynurenine + H2O = 3-hydroxyanthranilate + L-alanine + H(+) [RHEA:25143]

Sub-pathway: quinolinate from iminoaspartate
Step 1 of 1: quinolinate synthase (EC 2.5.1.72). Genes: DC082_01000 (A0A2U2APF5)
  iminosuccinate + dihydroxyacetone phosphate = quinolinate + phosphate + 2 H2O + H(+) [RHEA:25888]

Sub-pathway: nicotinate D-ribonucleotide from quinolinate
Step 1 of 1: nicotinate-nucleotide diphosphorylase (carboxylating) (EC 2.4.2.19). Genes: DC082_00995 (A0A2U2ALZ0)
  nicotinate beta-D-ribonucleotide + CO2 + diphosphate = quinolinate + 5-phospho-alpha-D-ribose 1-diphosphate + 2 H(+) [RHEA:12733]
